One subsystem of AGORA2 Dermacoccus sp Ellin185, a genome-scale metabolic model of Dermacoccus sp Ellin185, version 2.01: 93 reactions and 102 genes.

- ATP + H2O → ADP + H+ + phosphate in the cytosol. Demand for ATP, Cytosolic, no gene assigned.
- → DNA replication in the cytosol. DNA replication, encoded by HMPREF0321_RS09035 and HMPREF0321_RS02810 and HMPREF0321_RS04680 and HMPREF0321_RS00145 and unknown gene and HMPREF0321_RS01910 and HMPREF0321_RS12390 and HMPREF0321_RS02835 and HMPREF0321_RS00510 and unknown gene and HMPREF0321_RS05230 and unknown gene and HMPREF0321_RS00505 and HMPREF0321_RS05200 and unknown gene and HMPREF0321_RS07735 and HMPREF0321_RS05235 and HMPREF0321_RS04930 and (HMPREF0321_RS03545 or HMPREF0321_RS01315) and HMPREF0321_RS12350 and HMPREF0321_RS05190 and (HMPREF0321_RS11385 or HMPREF0321_RS12325) and unknown gene.
- → Protein biosynthesis in the cytosol. Protein biosynthesis, encoded by HMPREF0321_RS09655 and HMPREF0321_RS04160 and HMPREF0321_RS08775 and HMPREF0321_RS09750 and HMPREF0321_RS09710 and unknown gene and HMPREF0321_RS04925 and HMPREF0321_RS00170 and HMPREF0321_RS09720 and HMPREF0321_RS09625 and (HMPREF0321_RS13025 or HMPREF0321_RS09845) and HMPREF0321_RS11975 and unknown gene and HMPREF0321_RS14265 and HMPREF0321_RS00525 and HMPREF0321_RS09630 and HMPREF0321_RS09665 and HMPREF0321_RS04535 and HMPREF0321_RS09695 and HMPREF0321_RS09635 and HMPREF0321_RS12905 and HMPREF0321_RS04140 and HMPREF0321_RS09705 and HMPREF0321_RS05185 and HMPREF0321_RS09680 and HMPREF0321_RS02370 and HMPREF0321_RS01920 and HMPREF0321_RS04920 and HMPREF0321_RS03255 and HMPREF0321_RS09685 and HMPREF0321_RS09800 and HMPREF0321_RS09675 and unknown gene and HMPREF0321_RS03890 and HMPREF0321_RS04500 and HMPREF0321_RS04670 and HMPREF0321_RS09650 and HMPREF0321_RS09780 and HMPREF0321_RS09775 and HMPREF0321_RS09670 and HMPREF0321_RS09585 and HMPREF0321_RS04935 and HMPREF0321_RS09055 and HMPREF0321_RS02720 and HMPREF0321_RS09660 and HMPREF0321_RS09715 and HMPREF0321_RS03895 and HMPREF0321_RS00200 and HMPREF0321_RS03880 and HMPREF0321_RS12710 and HMPREF0321_RS09755 and HMPREF0321_RS14170 and HMPREF0321_RS02285 and HMPREF0321_RS09045 and HMPREF0321_RS10895 and HMPREF0321_RS03875 and HMPREF0321_RS10735 and HMPREF0321_RS09640 and HMPREF0321_RS04675 and HMPREF0321_RS09555 and unknown gene and HMPREF0321_RS09575 and HMPREF0321_RS03190 and HMPREF0321_RS05650 and HMPREF0321_RS09590 and HMPREF0321_RS03250 and HMPREF0321_RS09725 and HMPREF0321_RS09600 and HMPREF0321_RS09690 and HMPREF0321_RS03190 and HMPREF0321_RS09050 and HMPREF0321_RS09700 and HMPREF0321_RS05720 and HMPREF0321_RS09595 and HMPREF0321_RS09645 and HMPREF0321_RS05670 and HMPREF0321_RS09560.
- → RNA transcription in the cytosol. RNA transcription, encoded by HMPREF0321_RS09760 and HMPREF0321_RS09765 and unknown gene and HMPREF0321_RS05095 and HMPREF0321_RS09580 and HMPREF0321_RS05875 and HMPREF0321_RS00165 and unknown genes and HMPREF0321_RS11505 and HMPREF0321_RS05180 and HMPREF0321_RS05665 and unknown gene.
Boundary reactions, cytosol, leaves the system: 4-Hydroxy-benzyl alcohol; 5-deoxyribose; teichuronic acid (GlcA + GalNac, 45 repeating unit).
Boundary reactions, extracellular space, both ways: meso-2,6-Diaminoheptanedioate; 4-Aminobutanoate; Acetate; D-alanine; L-alanyl-L-aspartate; L-alanyl-L-glutamine; L-alanyl-L-glutamate; L-alanylglycine; L-alanyl-L-histidine; L-alanyl-L-leucine; L-alanyl-L-threonine; Allantoin; L-arginine; L-asparagine; arsenite; arsenate; calcium(2+); Cadmium; L-cysteinylglycine; Choline; Chloride; Carbon dioxide; Co2+; cytosine; Cu2+; Gemcitabine; 2,2-Difluorodeoxyuridine; Fe2+; Fe3+; Folate; Formate; Glycine; Glycyl-L-asparagine; Glycyl-L-aspartate; glycine betaine; Glycerol; Glycerol 3-phosphate; Gly-Cys; Glycyl-L-glutamine; Glycyl-L-glutamate; Glycylleucine; Glycyl-L-methionine; Glycylphenylalanine; Glycylproline; Glycyl-L-tyrosine; proton; Water; Hg2+; Hypoxanthine; potassium; L-lactate; L-lysine; Maltose; Maltohexaose; maltotriose; D-Methionine; L-methionine; L-methionyl-L-alanine; L-methionine-R-sulfoxide; L-Methionine Sulfoxide; magnesium; Mn2+; Sodium; Ammonium; nickel; NMN; O2; octadecanoate (n-C18:0); oxalate(2-); Lead; Protoheme; hydrogenphosphate; Diphosphate; L-proline; Putrescine; D-serine; L-serine; sulfate; Spermidine; Succinate; Thiamin; L-tyrosine; uracil; Zinc.
Boundary reactions, cytosol, both ways: Produced biomass; Peptidoglycan polymer (n-1 subunits).

Subsystem: Exchange/demand reaction